Peptidoglycan recycling in Undibacter mobilis

Class: Cell wall biogenesis. Proteins placed by automatic annotation (unreviewed entries).

Member: anhydro-N-acetylmuramic acid kinase (EC 2.7.1.170). Genes: anmK (DXH78_13905, A0A371BED9)
  1,6-anhydro-N-acetyl-beta-muramate + ATP + H2O = N-acetyl-D-muramate 6-phosphate + ADP + H(+) [RHEA:24952]
